Murein Recycling in Corynebacterium humireducens NBRC 106098 DSM 45392
Subsystem of EMBL GEMs Corynebacterium humireducens NBRC 106098 DSM 45392, a genome-scale metabolic model of Corynebacterium humireducens NBRC 106098 DSM 45392. It holds 3 reactions and 1 gene.
The model file names no subsystems; reactions are grouped by the subsystem or pathway that their identifiers have in BiGG, VMH, KEGG or MetaCyc, so a group may be only a fragment of its pathway.

1. D-alanine-D-alanine dipeptidase (ALAALAD), EC 3.4.13.22
   D-Alanyl-D-alanine + H2O -> 2 D-Alanine  (cytosol)
   Genes: WP_052437689.1

2. Murein lytic transglycosylase (murein4p4p) (periplasm) (MLTGY1pp)
   Two linked disacharide tetrapeptide murein units (uncrosslinked, middle of chain) -> 2 N-Acetyl-D-glucosamine(anhydrous)N-Acetylmuramyl-tetrapeptide  (periplasm)

3. N-Acetyl-D-glucosamine(anhydrous)N-Acetylmuramyl-tetrapeptide amidase (periplasm) (AGM4PApp)
   N-Acetyl-D-glucosamine(anhydrous)N-Acetylmuramyl-tetrapeptide + H2O -> L-alanine-D-glutamate-meso-2,6-diaminoheptanedioate-D-alanine + N-Acetyl-D-glucosamine(anhydrous)N-Acetylmuramic acid  (periplasm)